D-ribose degradation in Moschus moschiferus

Class: Carbohydrate metabolism. Proteins placed by automatic annotation (unreviewed entries).

Sub-pathway: D-ribose 5-phosphate from beta-D-ribopyranose
Step 2 of 2: ribokinase (EC 2.7.1.15). Genes: RBKS (A0A8C6D6Z1)
  D-ribose + ATP = D-ribose 5-phosphate + ADP + H(+) [RHEA:13697]
